L-histidine biosynthesis in Steccherinum ochraceum

Class: Amino-acid biosynthesis. Proteins placed by automatic annotation (unreviewed entries).

Sub-pathway: L-histidine from 5-phospho-alpha-D-ribose 1-diphosphate
Step 1 of 9: ATP phosphoribosyltransferase (EC 2.4.2.17). Genes: HIS1 (EIP91_000812, A0A4R0RST1)
  1-(5-phospho-beta-D-ribosyl)-ATP + diphosphate = 5-phospho-alpha-D-ribose 1-diphosphate + ATP [RHEA:18473]
Step 3 of 9: phosphoribosyl-AMP cyclohydrolase (EC 3.5.4.19); phosphoribosyl-ATP diphosphatase (EC 3.6.1.31); histidinol dehydrogenase (EC 1.1.1.23). Genes: HIS4 (EIP91_011360, A0A4R0RRV3)
  1-(5-phospho-beta-D-ribosyl)-5'-AMP + H2O = 1-(5-phospho-beta-D-ribosyl)-5-[(5-phospho-beta-D-ribosylamino)methylideneamino]imidazole-4-carboxamide [RHEA:20049]
  1-(5-phospho-beta-D-ribosyl)-ATP + H2O = 1-(5-phospho-beta-D-ribosyl)-5'-AMP + diphosphate + H(+) [RHEA:22828]
  L-histidinol + 2 NAD(+) + H2O = L-histidine + 2 NADH + 3 H(+) [RHEA:20641]
Step 4 of 9: 1-(5-phosphoribosyl)-5-[(5-phosphoribosylamino)methylideneamino]imidazole-4-carboxamide isomerase (EC 5.3.1.16). Genes: HIS6 (EIP91_004243, A0A4R0RCA3)
  1-(5-phospho-beta-D-ribosyl)-5-[(5-phospho-beta-D-ribosylamino)methylideneamino]imidazole-4-carboxamide = 5-[(5-phospho-1-deoxy-D-ribulos-1-ylimino)methylamino]-1-(5-phospho-beta-D-ribosyl)imidazole-4-carboxamide [RHEA:15469]
Step 5 of 9: imidazole glycerol-phosphate synthase (EC 4.3.2.10); glutaminase (EC 3.5.1.2). Genes: HIS7 (EIP91_005737, A0A4R0RRN6)
  5-[(5-phospho-1-deoxy-D-ribulos-1-ylimino)methylamino]-1-(5-phospho-beta-D-ribosyl)imidazole-4-carboxamide + L-glutamine = D-erythro-1-(imidazol-4-yl)glycerol 3-phosphate + 5-amino-1-(5-phospho-beta-D-ribosyl)imidazole-4-carboxamide + L-glutamate + H(+) [RHEA:24793]
  L-glutamine + H2O = L-glutamate + NH4(+) [RHEA:15889]
Step 6 of 9: imidazoleglycerol-phosphate dehydratase (EC 4.2.1.19). Genes: HIS3 (EIP91_001044, A0A4R0REN2)
  D-erythro-1-(imidazol-4-yl)glycerol 3-phosphate = 3-(imidazol-4-yl)-2-oxopropyl phosphate + H2O [RHEA:11040]
Step 8 of 9: histidinol-phosphatase (EC 3.1.3.15). Genes: HIS2 (EIP91_006126, A0A4R0RRF0)
  L-histidinol phosphate + H2O = L-histidinol + phosphate [RHEA:14465]
